EMBL GEMs Lutibacter maritimus DSM 24450: Transport, Outer Membrane Porin
Organism: Lutibacter maritimus DSM 24450
71 reactions and 4 genes.
The model file names no subsystems; reactions are grouped by the subsystem or pathway that their identifiers have in BiGG, VMH, KEGG or MetaCyc, so a group may be only a fragment of its pathway.

- 3 Hydroxyphenylacetic acid [extracellular space] <=> 3 Hydroxyphenylacetic acid [periplasm]. 3 hydroxyphenylacetic acid transport via diffusion extracellular to periplasm, encoded by WP_090225669.1.
- Acetate [extracellular space] <=> Acetate [periplasm]. Acetate transport via diffusion (extracellular to periplasm), encoded by WP_090223741.1 or WP_090226746.1.
- Adenine [extracellular space] <=> Adenine [periplasm]. Adenine transport via diffusion (extracellular to periplasm), no gene assigned.
- L-Arginine [extracellular space] <=> L-Arginine [periplasm]. L-arginine transport via diffusion (extracellular to periplasm), no gene assigned.
- L-Asparagine [extracellular space] <=> L-Asparagine [periplasm]. L-asparagine transport via diffusion (extracellular to periplasm), no gene assigned.
- Arsenite [extracellular space] <=> Arsenite [periplasm]. Arsenite transport via diffusion (extracellular to periplasm), no gene assigned.
- Butyrate (n-C4:0) [extracellular space] <=> Butyrate (n-C4:0) [periplasm]. Butyrate transport via diffusion (extracellular to periplasm), encoded by WP_090223741.1 or WP_090226746.1.
- Calcium [extracellular space] <=> Calcium [periplasm]. Calcium (Ca+2) transport via diffusion (extracellular to periplasm) (EC 3.6.3.8), encoded by WP_090223741.1 or WP_090226746.1.
- Cadmium [extracellular space] <=> Cadmium [periplasm]. Cadmium (Cd+2) transport via diffusion (extracellular to periplasm), encoded by WP_090223741.1 or WP_090226746.1.
- Cys-Gly [extracellular space] <=> Cys-Gly [periplasm]. L-Cysteinylglycine transport via diffusion (extracellular to periplasm), no gene assigned.
- Choline [extracellular space] <=> Choline [periplasm]. Choline transport via diffusion (extracellular to periplasm), no gene assigned.
- Cellobiose [extracellular space] <=> Cellobiose [periplasm]. Cellobiose transport transport via diffusion extracellular to periplasm, encoded by WP_090225669.1.
- Cellobiose [periplasm] => Cellobiose [cytosol]. Cellobiose transport via permease, no gene assigned.
- Chloride [extracellular space] <=> Chloride [periplasm]. Chloride (Cl-1) transport via diffusion (extracellular to periplasm), encoded by WP_090223741.1 or WP_090226746.1.
- CO2 [extracellular space] <=> CO2 [periplasm]. CO2 transport via diffusion (extracellular to periplasm), encoded by WP_090223741.1 or WP_090226746.1.
- Co2+ [extracellular space] <=> Co2+ [periplasm]. Cobalt (Co+2) transport via diffusion (extracellular to periplasm), encoded by WP_090223741.1 or WP_090226746.1.
- Cu2+ [extracellular space] <=> Cu2+ [periplasm]. Copper (Cu+2) transport via diffusion (extracellular to periplasm), encoded by WP_090223741.1 or WP_090226746.1.
- D-Alanine [extracellular space] <=> D-Alanine [periplasm]. D-Alanine transport via diffusion (extracellular to periplasm), no gene assigned.
- D Arabinose [extracellular space] <=> D Arabinose [periplasm]. D-arabinose transport via diffusion (extracellular to periplasm), encoded by WP_090225669.1.
- Ethanolamine [extracellular space] <=> Ethanolamine [periplasm]. Ethanolamine transport via diffusion (extracellular), no gene assigned.
- Ethanol [extracellular space] <=> Ethanol [periplasm]. Ethanol transport via diffusion (extracellular to periplasm), encoded by WP_090223741.1 or WP_090226746.1.
- Fe2+ [extracellular space] <=> Fe2+ [periplasm]. Iron (II) transport via diffusion (extracellular to periplasm), encoded by WP_090223741.1 or WP_090226746.1.
- Formate [extracellular space] <=> Formate [periplasm]. Formate transport via diffusion (extracellular to periplasm), encoded by WP_090223741.1 or WP_090226746.1.
- D-Fructose [extracellular space] <=> D-Fructose [periplasm]. D-fructose transport via diffusion (extracellular to periplasm), no gene assigned.
- L-Fucose [extracellular space] <=> L-Fucose [periplasm]. L-fucose transport via diffusion (extracellular to periplasm), no gene assigned.
- D-Glucose 1-phosphate [extracellular space] <=> D-Glucose 1-phosphate [periplasm]. D-glucose 1-phosphate transport via diffusion, no gene assigned.
- Sn-Glycero-3-phosphocholine [extracellular space] <=> Sn-Glycero-3-phosphocholine [periplasm]. Glycero-3-phosphocholine transport via diffusion (extracellular to periplasm), no gene assigned.
- Sn-Glycero-3-phosphoethanolamine [extracellular space] <=> Sn-Glycero-3-phosphoethanolamine [periplasm]. Glycero-3-phosphoethanolamine transport via diffusion (extracellular to periplasm), no gene assigned.
- Sn-Glycero-3-phospho-1-inositol [extracellular space] <=> Sn-Glycero-3-phospho-1-inositol [periplasm]. Glycero-3-phospho-1-inositol transport via diffusion (extracellular to periplasm), no gene assigned.
- Glycerophosphoserine [extracellular space] <=> Glycerophosphoserine [periplasm]. Glycerophosphserine transport via diffusion (extracellular to periplasm), no gene assigned.
- Alpha-D-Galactose 1-phosphate [extracellular space] <=> Alpha-D-Galactose 1-phosphate [periplasm]. D-galactose 1-phosphate transport via diffusion (extracellular to periplasm), no gene assigned.
- D-Galacturonate [extracellular space] <=> D-Galacturonate [periplasm]. D-galacturonate transport via diffusion (extracellular to periplasm), encoded by WP_090223741.1 or WP_090226746.1.
- D-Glucuronate [extracellular space] <=> D-Glucuronate [periplasm]. D-glucuronat transport via diffusion (extracellular to periplasm), encoded by WP_090223741.1 or WP_090226746.1.
- L-Glutamine [extracellular space] <=> L-Glutamine [periplasm]. L-glutamine transport via diffusion (extracellular to periplasm), no gene assigned.
- Glycerol 3-phosphate [extracellular space] <=> Glycerol 3-phosphate [periplasm]. Glycerol-3-phosphate transport via diffusion (extracellular to periplasm), no gene assigned.
- Glycerol [extracellular space] <=> Glycerol [periplasm]. Glycerol transport via diffusion (extracellular to periplasm), encoded by WP_090223741.1 or WP_090226746.1.
- Reduced glutathione [extracellular space] <=> Reduced glutathione [periplasm]. Glutathione transport via diffusion (extracellular to periplasm), no gene assigned.
- H2O [extracellular space] <=> H2O [periplasm]. H2O transport via diffusion (extracellular to periplasm), encoded by WP_090223738.1 or WP_090223741.1 or WP_090226746.1 (can also be spontaneous).
- Hydrogen sulfide [extracellular space] <=> Hydrogen sulfide [periplasm]. H2s transport via diffusion (extracellular to periplasm), no gene assigned.
- H2 [extracellular space] <=> H2 [periplasm]. Hydrogen transport via diffusion (extracellular to periplasm), encoded by WP_090223741.1 or WP_090226746.1.
- H+ [extracellular space] <=> H+ [periplasm]. Proton transport via diffusion (extracellular to periplasm), encoded by WP_090223741.1 or WP_090226746.1.
- Hypoxanthine [extracellular space] <=> Hypoxanthine [periplasm]. Hypoxanthine transport via diffusion (extracellular to periplasm), encoded by WP_090223741.1 or WP_090226746.1.
- L-Isoleucine [extracellular space] <=> L-Isoleucine [periplasm]. L-isoleucine transport via diffusion (extracellular to periplasm), encoded by WP_090223741.1 or WP_090226746.1.
- Potassium [extracellular space] <=> Potassium [periplasm]. Potassium transport via diffusion (extracellular to periplasm), encoded by WP_090223741.1 or WP_090226746.1.
- L-alanine-D-glutamate [extracellular space] <=> L-alanine-D-glutamate [periplasm]. L-alanyl-D-glutamate transport via diffusion (extracellular to periplasm), no gene assigned.
- L-alanine-L-glutamate [extracellular space] <=> L-alanine-L-glutamate [periplasm]. L-alanyl-L-glutamate transport via diffusion (extracellular to periplasm), no gene assigned.
- Lactose [extracellular space] <=> Lactose [periplasm]. Lactose transport via diffusion (extracellular to periplasm), no gene assigned.
- L-Leucine [extracellular space] <=> L-Leucine [periplasm]. L-leucine transport via diffusion (extracellular to periplasm), encoded by WP_090223741.1 or WP_090226746.1.
- L-Lysine [extracellular space] <=> L-Lysine [periplasm]. L-lysine transport via diffusion (extracellular to periplasm), encoded by WP_090223741.1 or WP_090226746.1.
- Methanol [extracellular space] <=> Methanol [periplasm]. Methanol transport via diffusion (extracellular to periplasm), encoded by WP_090223741.1 or WP_090226746.1.
- Magnesium [extracellular space] <=> Magnesium [periplasm]. Magnesium (Mg+2) transport via diffusion (extracellular to periplasm), encoded by WP_090223741.1 or WP_090226746.1.
- Mn2+ [extracellular space] <=> Mn2+ [periplasm]. Manganese (Mn+2) transport via diffusion (extracellular to periplasm), encoded by WP_090223741.1 or WP_090226746.1.
- Nitrous oxide [extracellular space] <=> Nitrous oxide [periplasm]. Nitrious oxide transport via diffusion (extracellular to periplasm), no gene assigned.
- Sodium [extracellular space] <=> Sodium [periplasm]. Sodium transport via diffusion (extracellular to periplasm), encoded by WP_090223741.1 or WP_090226746.1.
- Ammonium [extracellular space] <=> Ammonium [periplasm]. Ammonia transport via diffusion (extracellular to periplasm), encoded by WP_090223741.1 or WP_090226746.1 (can also be spontaneous).
- Nickel [extracellular space] <=> Nickel [periplasm]. Nickel transport via diffusion (extracellular to periplasm), encoded by WP_090223741.1 or WP_090226746.1.
- Nitrite [extracellular space] <=> Nitrite [periplasm]. Nitrite transport via diffusion (extracellular to periplasm), encoded by WP_090223741.1 or WP_090226746.1.
- Nitrate [extracellular space] <=> Nitrate [periplasm]. Nitrate transport via diffusion (extracellular to periplasm), encoded by WP_090223741.1 or WP_090226746.1.
- Nitric oxide [extracellular space] <=> Nitric oxide [periplasm]. Nitric oxide transport via diffusion (extracellular to periplasm), no gene assigned.
- Phosphate [extracellular space] <=> Phosphate [periplasm]. Phosphate transport via diffusion (extracellular to periplasm), encoded by WP_090223741.1 or WP_090226746.1.
- Propionate (n-C3:0) [extracellular space] <=> Propionate (n-C3:0) [periplasm]. Propionate transport via diffusion, encoded by WP_090223741.1 or WP_090226746.1.
- L-Prolinylglycine [extracellular space] <=> L-Prolinylglycine [periplasm]. L-Prolinylglycine transport via diffusion (extracellular to periplasm), no gene assigned.
- Pyruvate [extracellular space] <=> Pyruvate [periplasm]. Pyruvate transport via diffusion (extracellular to periplasm), encoded by WP_090223741.1 or WP_090226746.1.
- Raffinose [extracellular space] <=> Raffinose [periplasm]. Raffinose transport transport via diffusion extracellular to periplasm, encoded by WP_090225669.1.
- Sulfite [extracellular space] <=> Sulfite [periplasm]. Sulfite transport via diffusion (extracellular to periplasm), encoded by WP_090223741.1 or WP_090226746.1.
- Sulfate [extracellular space] <=> Sulfate [periplasm]. Sulfate transport via diffusion (extracellular to periplasm), encoded by WP_090223741.1 or WP_090226746.1.
- D-tartrate [extracellular space] <=> D-tartrate [periplasm]. D-tartrate transport via diffusion (extracellular to periplasm), no gene assigned.
- Thiosulfate [extracellular space] <=> Thiosulfate [periplasm]. Thiosulfate transport via diffusion (extracellular to periplasm), encoded by WP_090223741.1 or WP_090226746.1.
- L-Valine [extracellular space] <=> L-Valine [periplasm]. L-valine transport via diffusion (extracellular to periplasm), encoded by WP_090223741.1 or WP_090226746.1.
- D-Xylose [extracellular space] <=> D-Xylose [periplasm]. D-xylose transport via diffusion (extracellular to periplasm), no gene assigned.
- Zinc [extracellular space] <=> Zinc [periplasm]. Zinc (Zn+2) transport via diffusion (extracellular to periplasm), encoded by WP_090223741.1 or WP_090226746.1.

Genes: WP_090225669.1, WP_090223741.1, WP_090226746.1, WP_090223738.1